# Predicted complex BZW1-BZW2-EIF2B3-EIF2B4 and others
Organism: Homo sapiens
Complex Portal accession: CPX-21690

Components:
- GYPB (Glycophorin-B, UniProt P06028)
- BZW1 (eIF5-mimic protein 2, UniProt Q7L1Q6)
- FASTKD4 (FAST kinase domain-containing protein 4, UniProt Q969Z0)
- EIF2B3 (Translation initiation factor eIF2B subunit gamma, UniProt Q9NR50)
- EIF2B4 (Translation initiation factor eIF2B subunit delta, UniProt Q9UI10)
- BZW2 (eIF5-mimic protein 1, UniProt Q9Y6E2)

hu.MAP: huMAP3_09781.1
Evidence: machine learning method evidence used in automatic assertion (ECO:0008004)